# Th1 and Th2 cell differentiation - Delphinapterus leucas (beluga whale)
KEGG pathway dle04658
Organism: Delphinapterus leucas (beluga whale) (Eukaryotes > Animals > Mammals > Artiodactyla)
Genes are placed on KEGG's reference pathway by orthology. The organism may not use every step.
Class: Organismal Systems > Immune system

Immunity to different classes of microorganisms is orchestrated by separate lineages of effector T helper (TH)-cells, which differentiate from naive CD4+ precursor cells in response to cues provided by antigen presenting cells (APC) and include T helper type 1 (Th1) and Th2. Th1 cells are characterized by the transcription factor T-bet and signal transducer and activator of transcription (STAT) 4, and the production of IFN-gamma. These cells stimulate strong cell-mediated immune responses, particularly against intracellular pathogens. On the other hand, transcription factors like GATA-3 and STAT6 drive the generation of Th2 cells that produce IL-4, IL-5 and IL-13 and are necessary for inducing the humoral response to combat parasitic helminths (type 2 immunity) and isotype switching to IgG1 and IgE. The balance between Th1/Th2 subsets determines the susceptibility to disease states, where the improper development of Th2 cells can lead to allergy, while an overactive Th1 response can lead to autoimmunity.

Interactions and regulation (reference wiring, genes placed by orthology):
* Key: -> activation, -| inhibition, => induced expression, =| repressed expression, --- binding, -+- dissociation, ..> indirect effect, -/- lost interaction, ... state change.
* DLL1/DLL3/DLL4 -> NOTCH3
* NOTCH3 -> the complex of MAML2/MAML1/MAML3 + RBPJL/111170864 [RBPSUH]; the complex of NFKB1 + RELA
* the complex of NFKB1 + RELA => IFNG
* the complex of MAML2/MAML1/MAML3 + RBPJL/111170864 [RBPSUH] => TBX21
* IFNG -> IFNGR1/IFNGR2
* IFNGR1/IFNGR2 -> STAT1
* IFNGR1/IFNGR2 --- JAK1/JAK2
* STAT1 => TBX21; IFNG; IL12RB1/IL12RB2
* IL12A/IL12B -> IL12RB1/IL12RB2
* IL12RB1/IL12RB2 -> STAT4
* IL12RB1/IL12RB2 --- JAK2; TYK2
* STAT4 => TBX21; IFNG; IL12RB1/IL12RB2
* CD4 --- LCK
* LCK -> ZAP70
* ZAP70 -> LAT
* LAT -> PLCG1
* PLCG1 -> D-myo-Inositol 1,4,5-trisphosphate; Diacylglycerol
* Diacylglycerol -> PRKCQ
* PRKCQ -> CHUK/IKBKB/IKBKG (indirect effect)
* CHUK/IKBKB/IKBKG phosphorylates NFKBIB/NFKBIA/NFKBIE
* Calcium cation -> PPP3CC group (PPP3CC, PPP3CA, PPP3CB, PPP3R1, PPP3R2)
* PPP3CC group -> NFATC2/NFATC1/NFATC3 (dephosphorylation)
* NFATC2/NFATC1/NFATC3 => TBX21; IFNG; IL12RB1/IL12RB2; GATA3; IL2RA; IL4R; IL4; IL2; IL5; IL13
* 111178664 [MHC2] group (111178664 [MHC2], 111178666 [MHC2], 111178668 [MHC2], 111178925 [MHC2], 111178927 [MHC2], 111178928 [MHC2], 111178929 [MHC2], 111178931 [MHC2], 115801463 [MHC2], 115804208 [MHC2]) -> the complex of 111171298 [TRAV] + CD247
* the complex of 111171298 [TRAV] + CD247 --- ZAP70
* MAPK1/MAPK3 -> FOS (phosphorylation)
* FOS => TBX21; IFNG; IL12RB1/IL12RB2; GATA3; IL2RA; IL4R; IL4; IL2; IL5; IL13
* NFKB1/RELA -+- NFKBIB/NFKBIA/NFKBIE
* NFKB1/RELA => TBX21; IFNG; IL12RB1/IL12RB2; GATA3; IL2RA; IL4R; IL4; IL2; IL5; IL13
* IL2 -> IL2RA/IL2RB/IL2RG
* IL2RA/IL2RB/IL2RG -> STAT5A/STAT5B
* IL2RA/IL2RB/IL2RG --- JAK1/JAK3
* STAT5A/STAT5B => GATA3; IL2RA; IL4R; IL4; IL2
* MAPK14 group (MAPK14, MAPK13, MAPK12, MAPK11) -> JUN (phosphorylation)
* JUN => TBX21; IFNG; IL12RB1/IL12RB2; GATA3; IL2RA; IL4R; IL4; IL2; IL5; IL13
* MAPK10/MAPK9/MAPK8 -> JUN (phosphorylation)
* IL4 -> IL4R
* IL4R -> STAT6
* IL4R --- JAK1/JAK3
* STAT6 => GATA3; IL2RA; IL4R; IL4; IL2
* GATA3 => GATA3; IL2RA; IL4R; IL4; IL2; IL5; IL13; MAF
* GATA3 -| TBX21
* GATA3 =| IL12RB1/IL12RB2
* TBX21 => IFNG; IL12RB1/IL12RB2
* TBX21 =| GATA3; IL4
* TBX21 --- RUNX3
* JAG1/JAG2 -> NOTCH1/NOTCH2
* NOTCH1/NOTCH2 -> the complex of MAML2/MAML1/MAML3 + RBPJL/111170864 [RBPSUH]
* the complex of MAML2/MAML1/MAML3 + RBPJL/111170864 [RBPSUH] => GATA3; IL4
* MAF => IL2RA; IL4R; IL4

Genes:
* MAPK1 (111163022): mitogen-activated protein kinase 1 isoform X1 [K04371; EC 2.7.11.24]
* RUNX3 (111163267): runt-related transcription factor 3 [K09279]
* IFNGR2 (111163885): interferon gamma receptor 2 [K05133]
* JAG1 (111165629): protein jagged-1 [K06052]
* TYK2 (111166017): non-receptor tyrosine-protein kinase TYK2 isoform X1 [K11219; EC 2.7.10.2]
* IFNGR1 (111166198): interferon gamma receptor 1 [K05132]
* STAT5A (111166337): signal transducer and activator of transcription 5A isoform X1 [K11223]
* TBX21 (111166371): T-box transcription factor TBX21 [K10166]
* STAT5B (111166483): signal transducer and activator of transcription 5B isoform X1 [K11224]
* NOTCH3 (111166554): neurogenic locus notch homolog protein 3 isoform X1 [K20995]
* JAK3 (111166590): tyrosine-protein kinase JAK3 [K11218; EC 2.7.10.2]
* IL12RB1 (111166653): interleukin-12 receptor subunit beta-1 isoform X1 [K05063]
* CD3E (111166898): T-cell surface glycoprotein CD3 epsilon chain [K06451]
* CD3D (111166923): T-cell surface glycoprotein CD3 delta chain [K06450]
* CD3G (111166936): T-cell surface glycoprotein CD3 gamma chain [K06452]
* NFATC1 (111167284): nuclear factor of activated T-cells, cytoplasmic 1 isoform X1 [K04446]
* CD247 (111167315): T-cell surface glycoprotein CD3 zeta chain isoform X1 [K06453]
* IL2RG (111167807): cytokine receptor common subunit gamma isoform X1 [K05070]
* DLL1 (111167988): delta-like protein 1 isoform X1 [K06051]
* MAPK10 (111168108): mitogen-activated protein kinase 10 isoform X1 [K04440; EC 2.7.11.24]
* MAML2 (111168397): mastermind-like protein 2 [K06061]
* PPP3CC (111169035): serine/threonine-protein phosphatase 2B catalytic subunit gamma isoform isoform X1 [K04348; EC 3.1.3.16]
* MAML1 (111169262): mastermind-like protein 1 [K06061]
* MAPK9 (111169265): mitogen-activated protein kinase 9 isoform X1 [K04440; EC 2.7.11.24]
* MAPK8 (111169895): mitogen-activated protein kinase 8 isoform X1 [K04440; EC 2.7.11.24]
* IL12B (111170635): interleukin-12 subunit beta [K05425]
* 111170864: recombining binding protein suppressor of hairless isoform X1 [K06053]
* IKBKG (111170969): NF-kappa-B essential modulator isoform X1 [K07210]
* 111171298: T cell receptor alpha chain V region [K10784]
* STAT1 (111171663): signal transducer and activator of transcription 1-alpha/beta isoform X1 [K11220]
* STAT4 (111171668): signal transducer and activator of transcription 4 isoform X1 [K11222]
* CHUK (111172396): inhibitor of nuclear factor kappa-B kinase subunit alpha isoform X1 [K04467; EC 2.7.11.10]
* NFKBIA (111173225): NF-kappa-B inhibitor alpha [K04734]
* IKBKB (111173552): inhibitor of nuclear factor kappa-B kinase subunit beta isoform X1 [K07209; EC 2.7.11.10]
* IFNG (111173770): interferon gamma [K04687]
* STAT6 (111173850): signal transducer and activator of transcription 6 isoform X4 [K11225]
* IL12A (111174517): interleukin-12 subunit alpha [K05406]
* JAK2 (111174651): tyrosine-protein kinase JAK2 [K04447; EC 2.7.10.2]
* LCK (111175513): tyrosine-protein kinase Lck [K05856; EC 2.7.10.2]
* JUN (111175871): transcription factor AP-1 [K04448]
* JAG2 (111175998): protein jagged-2 isoform X1 [K21635]
* FOS (111176238): proto-oncogene c-Fos [K04379]
* CD4 (111176687): T-cell surface glycoprotein CD4 [K06454]
* NOTCH1 (111177023): neurogenic locus notch homolog protein 1 [K02599]
* IL2RA (111177977): interleukin-2 receptor subunit alpha [K05068]
* PRKCQ (111177982): protein kinase C theta type isoform X1 [K18052; EC 2.7.11.13]
* GATA3 (111177990): trans-acting T-cell-specific transcription factor GATA-3 isoform X1 [K17895]
* IL12RB2 (111178439): interleukin-12 receptor subunit beta-2 isoform X1 [K05064]
* JAK1 (111178461): tyrosine-protein kinase JAK1 [K11217; EC 2.7.10.2]
* 111178664: HLA class II histocompatibility antigen, DM beta chain isoform X1 [K06752]
* 111178666: HLA class II histocompatibility antigen, DM alpha chain isoform X1 [K06752]
* 111178668: HLA class II histocompatibility antigen, DO alpha chain-like [K06752]
* MAPK14 (111178736): mitogen-activated protein kinase 14 isoform X1 [K04441; EC 2.7.11.24]
* MAPK13 (111178738): mitogen-activated protein kinase 13 isoform X2 [K04441; EC 2.7.11.24]
* NFKBIE (111178873): NF-kappa-B inhibitor epsilon isoform X1 [K05872]
* 111178925: boLa class II histocompatibility antigen, DQB*0101 beta chain isoform X2 [K06752]
* 111178927: HLA class II histocompatibility antigen, DQ alpha 2 chain [K06752]
* 111178928: DLA class II histocompatibility antigen, DR-1 beta chain [K06752]
* 111178929: HLA class II histocompatibility antigen, DRB1-4 beta chain isoform X1 [K06752]
* 111178931: HLA class II histocompatibility antigen, DR alpha chain [K06752]
* PPP3CA (111179107): serine/threonine-protein phosphatase 2B catalytic subunit alpha isoform isoform X1 [K04348; EC 3.1.3.16]
* NFKB1 (111179110): nuclear factor NF-kappa-B p105 subunit isoform X1 [K02580]
* MAML3 (111179119): mastermind-like protein 3 isoform X1 [K06061]
* MAF (111179475): LOW QUALITY PROTEIN: transcription factor Maf [K09035]
* NFATC3 (111179609): nuclear factor of activated T-cells, cytoplasmic 3 isoform X1 [K17333]
* NOTCH2 (111179961): neurogenic locus notch homolog protein 2 isoform X1 [K20994]
* DLL3 (111180865): delta-like protein 3 [K06051]
* NFKBIB (111180882): NF-kappa-B inhibitor beta [K02581]
* DLL4 (111181726): delta-like protein 4 [K06051]
* MAPK3 (111182181): mitogen-activated protein kinase 3 [K04371; EC 2.7.11.24]
* LAT (111182203): linker for activation of T-cells family member 1 isoform X1 [K07362]
* IL4R (111182213): interleukin-4 receptor subunit alpha isoform X1 [K05071]
* IL5 (111182417): interleukin-5 [K05428]
* IL4 (111182418): interleukin-4 [K05430]
* IL13 (111182419): interleukin-13 [K05435]
* PPP3CB (111183521): serine/threonine-protein phosphatase 2B catalytic subunit beta isoform isoform X1 [K04348; EC 3.1.3.16]
* RELA (111183745): transcription factor p65 isoform X1 [K04735]
* PLCG1 (111184170): 1-phosphatidylinositol 4,5-bisphosphate phosphodiesterase gamma-1 isoform X1 [K01116; EC 3.1.4.11]
* RBPJL (111184415): recombining binding protein suppressor of hairless-like protein [K06053]
* IL2 (111186150): interleukin-2 [K05429]
* IL2RB (111186349): interleukin-2 receptor subunit beta isoform X1 [K05069]
* MAPK12 (111186361): mitogen-activated protein kinase 12 isoform X1 [K04441; EC 2.7.11.24]
* MAPK11 (111186364): mitogen-activated protein kinase 11 isoform X1 [K04441; EC 2.7.11.24]
* PPP3R1 (111186607): calcineurin subunit B type 1 [K06268]
* NFATC2 (111186778): nuclear factor of activated T-cells, cytoplasmic 2 isoform X1 [K17332]
* ZAP70 (111187417): tyrosine-protein kinase ZAP-70 [K07360; EC 2.7.10.2]
* PPP3R2 (111188120): LOW QUALITY PROTEIN: calcineurin subunit B type 2 [K06268]
* 115801463: HLA class II histocompatibility antigen, DO beta chain [K06752]
* 115804208: LOW QUALITY PROTEIN: HLA class II histocompatibility antigen, DRB1-4 beta chain-like [K06752]

Compounds on the reference map, across all species:
Calcium cation; Diacylglycerol; D-myo-Inositol 1,4,5-trisphosphate

Related pathways:
* MAPK signaling pathway; Calcium signaling pathway; NF-kappa B signaling pathway; Notch signaling pathway; Cell adhesion molecules; JAK-STAT signaling pathway; T cell receptor signaling pathway
